Organism: Semnornis frantzii. Proteins placed by automatic annotation (unreviewed entries).

Sub-pathway: L-arginine from L-ornithine and carbamoyl phosphate
Step 2 of 3: argininosuccinate synthase (EC 6.3.4.5). Genes: Ass1 (SEMFRA_R08028, A0A7L2IRU8)
  L-citrulline + L-aspartate + ATP = 2-(N(omega)-L-arginino)succinate + AMP + diphosphate + H(+) [RHEA:10932]

Pathway: L-arginine biosynthesis (amino-acid biosynthesis) in Semnornis frantzii.
